Homologous recombination - Sulfuritalea hydrogenivorans
KEGG pathway shd03440
Organism: Sulfuritalea hydrogenivorans (Prokaryotes > Bacteria > Betaproteobacteria > Sulfuritalea)
Genes are placed on KEGG's reference pathway by orthology. The organism may not use every step.
Class: Genetic Information Processing > Replication and repair

Homologous recombination (HR) is essential for the accurate repair of DNA double-strand breaks (DSBs), potentially lethal lesions. HR takes place in the late S-G2 phase of the cell cycle and involves the generation of a single-stranded region of DNA, followed by strand invasion, formation of a Holliday junction, DNA synthesis using the intact strand as a template, branch migration and resolution. It is investigated that RecA/Rad51 family proteins play a central role. The breast cancer susceptibility protein Brca2 and the RecQ helicase BLM (Bloom syndrome mutated) are tumor suppressors that maintain genome integrity, at least in part, through HR.

Genes
* SUTH_02143: single-stranded-DNA-specific exonuclease RecJ [K07462; EC 3.1.-.-]
* SUTH_02920: single-strand binding protein (SSB) (helix-destabilizing protein) [K03111]
* SUTH_01962: single-stranded DNA-binding protein SSB [K03111]
* SUTH_02184: DNA repair protein RecO [K03584]
* SUTH_02118: recombination protein RecR [K06187]
* recA (SUTH_03467): recombinase A [K03553]
* SUTH_03525: DNA polymerase A [K02335; EC 2.7.7.7]
* ruvA (SUTH_03287): holliday junction DNA helicase RuvA [K03550]
* ruvB (SUTH_03288): holliday junction DNA helicase RuvB [K03551; EC 5.6.2.4]
* ruvC (SUTH_03285): crossover junction endodeoxyribonuclease ruvc [K01159; EC 3.1.21.10]
* SUTH_03157: ATP-dependent DNA helicase [K03655; EC 5.6.2.4]
* SUTH_02244: hypothetical protein [K03581; EC 3.1.11.5]
* SUTH_03209: DNA polymerase III subunit alpha [K02337; EC 2.7.7.7]
* SUTH_00002: DNA polymerase III subunit beta [K02338; EC 2.7.7.7]
* SUTH_02120: DNA polymerase III, subunit gamma/tau [K02343; EC 2.7.7.7]
* SUTH_03232: DNA polymerase III subunit delta [K02340; EC 2.7.7.7]
* SUTH_01850: DNA polymerase III subunit delta' [K02341; EC 2.7.7.7]
* SUTH_01859: DNA polymerase III, epsilon subunit [K02342; EC 2.7.7.7]
* SUTH_02302: DNA polymerase III subunit epsilon [K02342; EC 2.7.7.7]
* SUTH_01172: DNA polymerase III, epsilon subunit [K02342; EC 2.7.7.7]
* SUTH_03270: DNA polymerase III subunit epsilon [K02342; EC 2.7.7.7]
* SUTH_02712: DNA polymerase III subunit chi HolC [K02339; EC 2.7.7.7]
* SUTH_00132: replication restart DNA helicase PriA [K04066; EC 5.6.2.4]
* SUTH_01497: hypothetical protein [K02686]
